alpha-Linolenic acid metabolism - Sutcliffiella cohnii
KEGG pathway bcoh00592
Organism: Sutcliffiella cohnii (Prokaryotes > Bacteria > Bacilli > Sutcliffiella)
Genes are placed on KEGG's reference pathway by orthology. The organism may not use every step.
Only part of this genome's gene assignments is listed here.
Class: Metabolism > Lipid metabolism

## Reactions
- 3-Oxo-OPC8-CoA => OPC6-CoA. OPC6-CoA + Acetyl-CoA <=> CoA + 3-Oxo-OPC8-CoA (R07891, EC 2.3.1.16). Catalysed by acetyl-CoA acyltransferase: BC6307_18865.
- 3-Oxo-OPC6-CoA => OPC4-CoA. OPC4-CoA + Acetyl-CoA <=> CoA + 3-Oxo-OPC6-CoA (R07895, EC 2.3.1.16). Catalysed by acetyl-CoA acyltransferase: BC6307_18865.
- 3-Oxo-OPC4-CoA => (+)-7-Isojasmonic acid CoA. (+)-7-Isojasmonic acid CoA + Acetyl-CoA <=> CoA + 3-Oxo-OPC4-CoA (R07899, EC 2.3.1.16). Catalysed by acetyl-CoA acyltransferase: BC6307_18865.
